Organism: Miscanthus sinensis
Source: MapMan bin assignment (PLAZA 5.0)

Genes assigned to this bin (6):
Misin07G506000, Misin13G131100, Misin08G295400, Misin07G386600, Misin07G288200, Misin08G181100

MapMan bin: Nutrient uptake > nitrogen assimilation > nitrate assimilation > nitrate reductase
Identifier: 25.1.3.1
Parent bin: Nutrient uptake > nitrogen assimilation > nitrate assimilation
